Glycosylphosphatidylinositol (GPI)-anchor biosynthesis - Acropora millepora
KEGG pathway amil00563
Organism: Acropora millepora (Eukaryotes > Animals > other Eumetazoa > Cnidarians)
The steps and any description are KEGG's general ones. This genome's genes are matched to them by orthology.
Class: Metabolism > Glycan biosynthesis and metabolism

Cell surface proteins can be attached to the cell membrane via the glycolipid structure called glycosylphosphatidylinositol (GPI) anchor. Hundreds of GPI-anchored proteins have been identified in many eukaryotes ranging from protozoa and fungi to mammals. All protein-linked GPI anchors share a common core structure, characterized by the substructure Man (a1-4) GlcN (a1-6) myo-inositol-1P-lipid. Biosynthesis of GPI anchors proceeds in three stages: (i) preassembly of a GPI precursor in the ER membrane, (ii) attachment of the GPI to the C-terminus of a newly synthesized protein in the lumen of the ER, and (iii) lipid remodeling and/or carbohydrate side-chain modifications in the ER and the Golgi. Defects of GPI anchor biosynthesis gene result in a genetic disorder, paroxysmal nocturnal hemoglobinuria.

GPI-anchor biosynthesis, core oligosaccharide (module M00065, partly present):
1) 1-Phosphatidyl-D-myo-inositol => (GlcNAc)1 (Ino-P)1. UDP-N-acetyl-D-glucosamine + 1-Phosphatidyl-D-myo-inositol <=> UDP + G00143 (R05916, EC 2.4.1.198). Catalysed by phosphatidylinositol N-acetylglucosaminyltransferase subunit A: 114976736; phosphatidylinositol N-acetylglucosaminyltransferase subunit H: 114975706; phosphatidylinositol N-acetylglucosaminyltransferase subunit C: 114976110; phosphatidylinositol N-acetylglucosaminyltransferase subunit P: 114962034; dolichol phosphate-mannose biosynthesis regulatory protein: 114975763.
2) (GlcNAc)1 (Ino-P)1 => (GlcN)1 (Ino-P)1. G00143 + H2O <=> G00144 + Acetate (R05917, EC 3.5.1.89). Catalysed by N-acetylglucosaminylphosphatidylinositol deacetylase: 114968583.
3) (GlcN)1 (Ino-P)1 => (GlcN)1 (Ino(acyl)-P)1. G00144 + Palmitoyl-CoA <=> G00145 + CoA (R05918, EC 2.3.-.-). Catalysed by glucosaminylphosphatidylinositol acyltransferase: 114963496.
4) (GlcN)1 (Ino(acyl)-P)1 => (GlcN)1 (Ino(acyl)-P)1 (Man)1. Dolichyl phosphate D-mannose + G00145 <=> Dolichyl phosphate + G00146 (R05919, EC 2.4.1.-). Catalysed by GPI mannosyltransferase 1 subunit X: 114958314.
5) (GlcN)1 (Ino(acyl)-P)1 (Man)1 <=> (GlcN)1 (Ino(acyl)-P)1 (Man)2. G00146 + Dolichyl phosphate D-mannose <=> G13128 + Dolichyl phosphate (R12350, EC 2.4.1.-). Catalysed by GPI mannosyltransferase 2: 114960487.
6) (GlcN)1 (Ino(acyl)-P)1 (Man)2 <=> (GlcN)1 (Ino(acyl)-P)1 (Man)2 (EtN)1 (P)1. G13128 + Phosphatidylethanolamine <=> G00148 + 1,2-Diacyl-sn-glycerol (R12351, EC 2.7.-.-). Catalysed by GPI ethanolamine phosphate transferase 1: 114974792.
7) (GlcN)1 (Ino(acyl)-P)1 (Man)2 (EtN)1 (P)1 => (GlcN)1 (Ino(acyl)-P)1 (Man)3 (EtN)1 (P)1. Dolichyl phosphate D-mannose + G00148 <=> Dolichyl phosphate + G00149 (R05922, EC 2.4.1.-). Catalysed by GPI mannosyltransferase 3: 114966615.
8) (GlcN)1 (Ino(acyl)-P)1 (Man)3 (EtN)1 (P)1 => (GlcN)1 (Ino(acyl)-P)1 (Man)3 (EtN)2 (P)2. Phosphatidylethanolamine + G00149 <=> 1,2-Diacyl-sn-glycerol + G13044 (R08107, EC 2.7.-.-). Catalysed by GPI ethanolamine phosphate transferase 2/3 subunit F: 114956775; GPI ethanolamine phosphate transferase 3 subunit O: 114950904.
9) (GlcN)1 (Ino(acyl)-P)1 (Man)3 (EtN)2 (P)2 => (GlcN)1 (Ino(acyl)-P)1 (Man)3 (EtN)3 (P)3. Phosphatidylethanolamine + G13044 <=> 1,2-Diacyl-sn-glycerol + G13152 (R12702, EC 2.7.-.-). Catalysed by GPI ethanolamine phosphate transferase 2/3 subunit F: 114956775; ethanolamine phosphate transferase 2 subunit G: 114961361.

GPI-anchor remodeling (module M00983, partly present):
1) C22970 => C22971. Reaction R13398. No gene is listed for this step.
2) C22971 => C22963. C22971 + H2O <=> C22963 + Ethanolamine phosphate (R13399, EC 3.1.-.-). Catalysed by ethanolamine phosphate phosphodiesterase: 114952667.
3) C22963 => C22964. C22963 + H2O <=> C22964 + Unsaturated fatty acid (R13394, EC 3.1.1.-). Catalysed by post-GPI attachment to proteins factor 3: 114952430.
4) C22964 => C22965. C22964 + Stearoyl-CoA <=> C22965 + CoA (R13396, EC 2.3.1.-). Catalysed by post-GPI attachment to proteins factor 2: 114969693.

Further reactions:
  Dolichyl phosphate D-mannose + (GlcN)1 (Ino(acyl)-P)1 (Man)3 (EtN)1 (P)1 => (GlcN)1 (Ino(acyl)-P)1 (Man)4 (EtN)1 (P)1. Dolichyl phosphate D-mannose + G00149 <=> Dolichyl phosphate + G00140 (R07129, EC 2.4.1.-). Catalysed by GPI mannosyltransferase 4: 114959207.
  (GlcN)1 (Ino(acyl)-P)1 (Man)4 (EtN)1 (P)1 + Phosphatidylethanolamine => (GlcN)1 (Ino(acyl)-P)1 (Man)4 (EtN)2 (P)2. Phosphatidylethanolamine + G00140 <=> 1,2-Diacyl-sn-glycerol + G00141 (R05923, EC 2.7.-.-). Catalysed by GPI ethanolamine phosphate transferase 2/3 subunit F: 114956775; GPI ethanolamine phosphate transferase 3 subunit O: 114950904.
  (GlcN)1 (Ino(acyl)-P)1 (Man)4 (EtN)2 (P)2 + Phosphatidylethanolamine => (GlcN)1 (Ino(acyl)-P)1 (Man)4 (EtN)3 (P)3. Phosphatidylethanolamine + G00141 <=> 1,2-Diacyl-sn-glycerol + G00151 (R05924, EC 2.7.-.-). Catalysed by GPI ethanolamine phosphate transferase 2/3 subunit F: 114956775; ethanolamine phosphate transferase 2 subunit G: 114961361.
  C22966 => C22967. C22966 + H2O <=> C22967 + Unsaturated fatty acid (R13395, EC 3.1.1.-). Catalysed by post-GPI attachment to proteins factor 3: 114952430.

Other genes on the map:
  114977205: GPI-anchor transamidase subunit GAA1 [K05289]
  114953039: GPI-anchor transamidase subunit K [K05290]
  114960141: GPI-anchor transamidase subunit S [K05291]
  114961471: GPI-anchor transamidase subunit T [K05292]
  114954160: GPI-anchor transamidase subunit U [K05293]
